Paenibacillus melissococcoides J22TS4
=====================================

Carbohydrate-active enzymes of this genome, by CAZy family (locus or protein name [GenBank protein]).
Taxonomy ID: 2912268
Lineage: cellular organisms; Bacteria; Bacillati; Bacillota; Bacilli; Caryophanales; Paenibacillaceae; Paenibacillus
Glycoside Hydrolases (GH) in 66 proteins; GlycosylTransferases (GT) in 45 proteins; Polysaccharide Lyases (PL) in 1 proteins; Carbohydrate Esterases (CE) in 6 proteins; Auxiliary Activitys (AA) in 3 proteins; Carbohydrate-Binding Modules (CBM) in 14 proteins

GH1 (1): PMJ22TS4_69530 [BFH41056.1]
GH2 (4): PMJ22TS4_50650 (Ebga_1) [BFH39168.1]; PMJ22TS4_67170 [BFH40820.1]; PMJ22TS4_73810 (Ebga_2) [BFH41484.1]; PMJ22TS4_45950 [BFH38698.1]
GH3 (5): PMJ22TS4_31290 (fragment) [BFH37232.1]; PMJ22TS4_71920 [BFH41295.1]; PMJ22TS4_38450 [BFH37948.1]; PMJ22TS4_38460 [BFH37949.1]; PMJ22TS4_61230 [BFH40226.1]
GH4 (1): PMJ22TS4_51060 [BFH39209.1]
GH13 (3): PMJ22TS4_57210 (TreC) [BFH39824.1]; PMJ22TS4_69230 [BFH41026.1]; PMJ22TS4_67220 [BFH40825.1]
GH15 (2): PMJ22TS4_56220 (fragment) [BFH39725.1]; PMJ22TS4_56230 (fragment) [BFH39726.1]
GH18 (7): PMJ22TS4_42680 (fragment) [BFH38371.1]; PMJ22TS4_66360 [BFH40739.1]; PMJ22TS4_47860 [BFH38889.1]; PMJ22TS4_66850 (fragment) [BFH40788.1]; PMJ22TS4_70780 [BFH41181.1]; PMJ22TS4_66840 (fragment) [BFH40787.1]; PMJ22TS4_42670 (fragment) [BFH38370.1]
GH18+CBM5+CBM5 (1): PMJ22TS4_37010 (fragment) [BFH37804.1]
GH18+GH18 (1): PMJ22TS4_37000 (ChiB) (fragment) [BFH37803.1]
GH19 (1): PMJ22TS4_37040 [BFH37807.1]
GH20 (1): PMJ22TS4_72790 [BFH41382.1]
GH23 (2): PMJ22TS4_29460 [BFH37049.1]; PMJ22TS4_51120 [BFH39215.1]
GH29 (4): PMJ22TS4_33970 (fragment) [BFH37500.1]; PMJ22TS4_35990 [BFH37702.1]; PMJ22TS4_45430 [BFH38646.1]; PMJ22TS4_33960 (fragment) [BFH37499.1]
GH29+CBMnc (1): PMJ22TS4_48380 [BFH38941.1]
GH35 (1): PMJ22TS4_69060 [BFH41009.1]
GH39 (5): PMJ22TS4_38490 (fragment) [BFH37952.1]; PMJ22TS4_61210 [BFH40224.1]; PMJ22TS4_57820 (fragment) [BFH39885.1]; PMJ22TS4_43910 (fragment) [BFH38494.1]; PMJ22TS4_38500 (fragment) [BFH37953.1]
GH43 (1): PMJ22TS4_45940 [BFH38697.1]
GH57+GT4 (1): PMJ22TS4_56200 [BFH39723.1]
GH63 (1): PMJ22TS4_47170 [BFH38820.1]
GH65 (1): PMJ22TS4_71850 [BFH41288.1]
GH73 (3): PMJ22TS4_30730 [BFH37176.1]; PMJ22TS4_64470 [BFH40550.1]; PMJ22TS4_59180 [BFH40021.1]
GH85 (1): PMJ22TS4_43570 [BFH38460.1]
GH88 (1): PMJ22TS4_48320 [BFH38935.1]
GH92 (1): PMJ22TS4_42570 [BFH38360.1]
GH112 (1): PMJ22TS4_48260 (GnpA) [BFH38929.1]
GH123 (3): PMJ22TS4_51920 (fragment) [BFH39295.1]; PMJ22TS4_69050 [BFH41008.1]; PMJ22TS4_51930 (fragment) [BFH39296.1]
GH130 (2): PMJ22TS4_71370 [BFH41240.1]; PMJ22TS4_67190 [BFH40822.1]
GH133 (1): PMJ22TS4_40530 (fragment) [BFH38156.1]
GH154 (1): PMJ22TS4_48330 [BFH38936.1]
GH171 (1): PMJ22TS4_57890 [BFH39892.1]
GH176 (1): PMJ22TS4_71930 [BFH41296.1]
GHnc (3): PMJ22TS4_55450 [BFH39648.1]; PMJ22TS4_52060 [BFH39309.1]; PMJ22TS4_77660 [BFH41869.1]
GT1 (2): PMJ22TS4_72940 [BFH41397.1]; PMJ22TS4_62140 (fragment) [BFH40317.1]
GT2 (8): PMJ22TS4_56500 [BFH39753.1]; PMJ22TS4_71170 (fragment) [BFH41220.1]; PMJ22TS4_34390 [BFH37542.1]; PMJ22TS4_68140 [BFH40917.1]; PMJ22TS4_36760 [BFH37779.1]; PMJ22TS4_38820 [BFH37985.1]; PMJ22TS4_56870 [BFH39790.1]; PMJ22TS4_36750 [BFH37778.1]
GT2+GT4 (1): PMJ22TS4_56540 [BFH39757.1]
GT4 (14): PMJ22TS4_50110 [BFH39114.1]; PMJ22TS4_71200 [BFH41223.1]; PMJ22TS4_56490 (fragment) [BFH39752.1]; PMJ22TS4_42760 [BFH38379.1]; PMJ22TS4_71190 [BFH41222.1]; PMJ22TS4_71080 [BFH41211.1]; PMJ22TS4_56390 [BFH39742.1]; PMJ22TS4_38830 [BFH37986.1]; PMJ22TS4_47910 (fragment) [BFH38894.1]; PMJ22TS4_56400 (fragment) [BFH39743.1]; PMJ22TS4_56380 [BFH39741.1]; PMJ22TS4_31010 (BshA) [BFH37204.1]; PMJ22TS4_56510 (fragment) [BFH39754.1]; PMJ22TS4_47930 (CotsA) [BFH38896.1]
GT28 (7): PMJ22TS4_74400 [BFH41543.1]; PMJ22TS4_37350 (fragment) [BFH37838.1]; PMJ22TS4_56900 (fragment) [BFH39793.1]; PMJ22TS4_37920 [BFH37895.1]; PMJ22TS4_56890 (fragment) [BFH39792.1]; PMJ22TS4_35510 (fragment) [BFH37654.1]; PMJ22TS4_60150 [BFH40118.1]
GT32 (1): PMJ22TS4_71150 [BFH41218.1]
GT51 (2): PMJ22TS4_47620 [BFH38865.1]; PMJ22TS4_31770 [BFH37280.1]
GT108 (1): PMJ22TS4_67210 [BFH40824.1]
GT119 (5): PMJ22TS4_53670 (Roda_3) [BFH39470.1]; PMJ22TS4_59830 (Spove_3) [BFH40086.1]; PMJ22TS4_42810 (Roda_2) [BFH38384.1]; PMJ22TS4_59820 (Roda_4) [BFH40085.1]; PMJ22TS4_47520 (Spove_2) [BFH38855.1]
GT122 (1): PMJ22TS4_71160 (EpsG) [BFH41219.1]
GTnc+GTnc (1): PMJ22TS4_69760 [BFH41079.1]
CE4 (4): PMJ22TS4_44560 [BFH38559.1]; PMJ22TS4_61420 [BFH40245.1]; PMJ22TS4_51750 [BFH39278.1]; PMJ22TS4_33040 [BFH37407.1]
CE9 (1): PMJ22TS4_34380 (fragment) [BFH37541.1]
CE14 (1): PMJ22TS4_31000 (Bshb1) [BFH37203.1]
AA10+CBM12 (2): PMJ22TS4_33830 [BFH37486.1]; PMJ22TS4_38540 [BFH37957.1]
AA10+CBM5 (1): PMJ22TS4_53440 [BFH39447.1]
CBM32+GH20+CBM32 (1): PMJ22TS4_53460 [BFH39449.1]
CBM32+GH85 (1): PMJ22TS4_61570 [BFH40260.1]
CBM34+GH13 (1): PMJ22TS4_69270 [BFH41030.1]
CBM50 (4): PMJ22TS4_76570 [BFH41760.1]; PMJ22TS4_32440 [BFH37347.1]; PMJ22TS4_33030 [BFH37406.1]; PMJ22TS4_54410 [BFH39544.1]
CBM50+CBM50 (1): PMJ22TS4_50970 [BFH39200.1]
CBM70+PL8 (1): PMJ22TS4_48390 [BFH38942.1]